Arginine and proline metabolism in Faecalibacterium cf prausnitzii KLE1255
Subsystem of AGORA2 Faecalibacterium cf prausnitzii KLE1255, a genome-scale metabolic model of Faecalibacterium cf prausnitzii KLE1255, version 2.01. It holds 12 reactions and 15 genes.

1. acetylglutamate kinase, EC 2.7.2.8
   N-acetyl-L-glutamate(2-) + ATP → N-acetyl-L-gamma-glutamyl phosphate(3-) + ADP  (cytosol)
   Genes: 748224.3.430_19_1.peg
   MetaNetX MNXR382

2. N-acetylornithine carbamoyltransferase, EC 2.1.3.9
   N(2)-acetyl-L-ornithine + Carbamoyl phosphate → N-Acetyl-L-citrulline + phosphate  (cytosol)
   Genes: 748224.3.peg.2209 or 748224.3.peg.427
   MetaNetX MNXR8742

3. acetylornithine transaminase, EC 2.6.1.11
   N(2)-acetyl-L-ornithine + 2-Oxoglutarate ⇌ 2-acetamido-5-oxopentanoate + L-glutamate  (cytosol)
   Genes: 748224.3.431_7.peg
   MetaNetX MNXR30610

4. glutamate 5-kinase, EC 2.7.2.11
   ATP + L-glutamate → ADP + L-Glutamate 5-phosphate  (cytosol)
   Genes: 748224.3.2440.peg
   MetaNetX MNXR32778

5. Glutamate-5-semialdehyde dehydrogenase, reversible, EC 1.2.1.41
   L-Glutamate 5-phosphate + H+ + NADPH ⇌ L-Glutamate 5-semialdehyde + NADP+ + phosphate  (cytosol)
   Genes: 748224.3.2439.peg
   MetaNetX MNXR2454

6. arginine decarboxylase, EC 4.1.1.19
   L-arginine + H+ → agmatinium(2+) + CO2  (cytosol)
   Genes: 748224.3.peg.1551
   MetaNetX MNXR778

7. agmatinase, EC 3.5.3.11
   agmatinium(2+) + H2O → Putrescine + Urea  (cytosol)
   Genes: 748224.3.peg.1553
   MetaNetX MNXR558

8. L-Erythro-4-Hydroxyglutamate:2-Oxoglutarate Aminotransferase, EC 2.6.1.1
   2-Oxoglutarate + erythro-4-hydroxy-L-glutamate(1-) → 4-hydroxy-2-oxoglutarate(2-) + L-glutamate  (cytosol)
   Genes: 748224.3.peg.158 or (748224.3.peg.2073 and 748224.3.peg.695) or 748224.3.peg.2437
   MetaNetX MNXR33771

9. 2-dehydro-3-deoxy-phosphogluconate aldolase, EC 4.1.2.14
   4-hydroxy-2-oxoglutarate(2-) ⇌ glyoxylate + Pyruvate  (cytosol)
   Genes: 748224.3.peg.1823
   MetaNetX MNXR1487

10. methylthioadenosine nucleosidase, EC 3.2.2.16
   5-Methylthioadenosine + H2O → 5-Methylthio-D-ribose + Adenine  (cytosol)
   Genes: 748224.3.peg.360
   MetaNetX MNXR3638

11. L-ProlineNADP+ 5-oxidoreductase, EC 1.5.1.2
   NADP+ + L-proline ⇌ 1-Pyrroline-5-carboxylate + 2 H+ + NADPH  (cytosol)
   Genes: 748224.3.peg.2441
   MetaNetX MNXR7299

12. L-ProlineNAD+ 5-Oxidoreductase, EC 1.5.1.2, 1.5.99.8
   NAD+ + L-proline → 1-Pyrroline-5-carboxylate + 2 H+ + NADH  (cytosol)
   Genes: 748224.3.peg.2441
   Rhea 14108; KEGG R01248; MetaNetX MNXR102303